# Gaucher's disease pathway

Organism: Canis lupus familiaris
Source: Rat Genome Database Pathway Ontology annotations
Evidence codes: ISO sequence orthology

Gaucher's disease is caused by defective sphingolipid metabolism and accumulation of glucosylceramide in the brain and other tissues.

Genes annotated directly: ISO from SMPDB (23):
- ACER1 (alkaline ceramidase 1)
- ACER3 (alkaline ceramidase 3)
- ARSA (arylsulfatase A)
- B4GALT6 (beta-1,4-galactosyltransferase 6)
- CERK (ceramide kinase)
- DEGS2 (delta 4-desaturase, sphingolipid 2)
- ENPP7 (ectonucleotide pyrophosphatase/phosphodiesterase 7)
- GAL3ST1 (galactose-3-O-sulfotransferase 1)
- GALC (galactosylceramidase)
- GBA1 (glucosylceramidase beta 1)
- GLA (galactosidase alpha)
- GLB1 (galactosidase beta 1)
- KDSR (3-ketodihydrosphingosine reductase)
- NEU3 (neuraminidase 3)
- PLPP1 (phospholipid phosphatase 1)
- SGMS1 (sphingomyelin synthase 1)
- SGPL1 (sphingosine-1-phosphate lyase 1)
- SGPP2 (sphingosine-1-phosphate phosphatase 2)
- SPHK2 (sphingosine kinase 2)
- SPTLC1 (serine palmitoyltransferase long chain base subunit 1)
- SPTLC2 (serine palmitoyltransferase long chain base subunit 2)
- UGCG (UDP-glucose ceramide glucosyltransferase)
- UGT8 (UDP glycosyltransferase 8)

Identifier: PW:0001454
Synonyms: acid beta-glucosidase deficiency pathway; Gaucher disease pathway; glocucerebrosidase deficiency pathway; glucosylceramide beta-glucosidase deficiency pathway; kerasin thesaurismosis pathway; lipoid histiocytosis (kerasin type) pathway
Parent terms: is a sphingolipidosis pathway
